A KEGG organism pathway
Organism: Cyphomyrmex costatus (Eukaryotes > Animals > Insects > Hymenoptera)
The steps and any description are KEGG's general ones. This genome's genes are matched to them by orthology.
Only part of this genome's gene assignments is listed here.

Genes:
- Fen1 (108783144): flap endonuclease-1 [K04799; EC 3.1.-.-]
- 108773633: LOW QUALITY PROTEIN: DNA-dependent protein kinase catalytic subunit-like [K06642; EC 2.7.11.1]
- DNAlig4 (108776743): DNA ligase 4 [K10777; EC 6.5.1.1]
- mre11 (108772240): double-strand break repair protein MRE11 [K10865]
- 108776454: ATP-dependent DNA helicase 2 subunit 1-like [K10884]
- 108771823: ATP-dependent DNA helicase 2 subunit 2 [K10885]
- 108772650: DNA-repair protein XRCC4 [K10886]
- 108782837: non-homologous end-joining factor 1 [K10980]

The pathway described above: Non-homologous end-joining - Cyphomyrmex costatus
KEGG pathway ccoa03450
Class: Genetic Information Processing > Replication and repair
